Pathway: Viral life cycle - HIV-1 - Paraneptunicella aestuarii
KEGG pathway paew03250
Organism: Paraneptunicella aestuarii (Prokaryotes > Bacteria > other Gammaproteobacteria > Paraneptunicella)
Projected from a reference pathway through KEGG orthologs, so not all of it need apply to this organism.
Class: Genetic Information Processing > Information processing in viruses

Genes:
KIH87_04150: peptidylprolyl isomerase [K03767; EC 5.2.1.8]
